A KEGG organism pathway
Organism: Alicyclobacillus acidoterrestris (Prokaryotes > Bacteria > Bacilli > Alicyclobacillus)
The steps and any description are KEGG's general ones. This genome's genes are matched to them by orthology.

Interactions and regulation (reference wiring, genes placed by orthology)
* K1I37_10185 [cheA] activates K1I37_05260 [cheY]/K1I37_10135 [cheY] and K1I37_10180 [cheB] by phosphorylation.
* K1I37_10180 [cheB] activates and inhibits K1I37_18900 [mcp] group (K1I37_18900 [mcp], K1I37_19285 [mcp], K1I37_00615 [mcp], K1I37_07610 [mcp], K1I37_16155 [mcp], K1I37_16740 [mcp]) by demethylation.
* K1I37_18900 [mcp] group activates the complex of K1I37_10190 [cheW] + K1I37_10185 [cheA].
* K1I37_05260 [cheY]/K1I37_10135 [cheY] acts indirectly on the complex of fliY + fliM + fliG.
* K1I37_05260 [cheY]/K1I37_10135 [cheY] dissociates from K1I37_10195 [cheC].
* K1I37_10195 [cheC] binds K1I37_10200 [cheD].
* K1I37_10200 [cheD] activates K1I37_18900 [mcp] group.
* The complex of fliY + fliM + fliG acts indirectly on the complex of K1I37_04460 [motA] + K1I37_04465 [motB].
* K1I37_11735 [cheR] activates and inhibits K1I37_18900 [mcp] group by methylation.
* K1I37_05255 [cheX] inhibits K1I37_05260 [cheY]/K1I37_10135 [cheY] by dephosphorylation.
* fliY inhibits K1I37_05260 [cheY]/K1I37_10135 [cheY] by dephosphorylation.
* D-Ribose activates K1I37_05090 [rbsB]/K1I37_17400 [rbsB].

Genes
* K1I37_18900: methyl-accepting chemotaxis protein [K03406]
* K1I37_19285: HAMP domain-containing methyl-accepting chemotaxis protein [K03406]
* K1I37_00615: methyl-accepting chemotaxis protein [K03406]
* K1I37_07610: methyl-accepting chemotaxis protein [K03406]
* K1I37_16155: methyl-accepting chemotaxis protein [K03406]
* K1I37_16740: methyl-accepting chemotaxis protein [K03406]
* K1I37_05090: substrate-binding domain-containing protein [K10439]
* K1I37_17400: substrate-binding domain-containing protein [K10439]
* K1I37_10185: chemotaxis protein CheA [K03407; EC 2.7.13.3]
* K1I37_10190: chemotaxis protein CheW [K03408]
* K1I37_05260: response regulator [K03413]
* K1I37_10135: response regulator [K03413]
* K1I37_10195: chemotaxis protein CheC [K03410]
* K1I37_05255: chemotaxis protein CheX [K03409]
* K1I37_10180: CheB methylesterase domain-containing protein [K03412; EC 3.1.1.61, 3.5.1.44]
* K1I37_10200: chemotaxis protein CheD [K03411; EC 3.5.1.44]
* K1I37_11735: protein-glutamate O-methyltransferase CheR [K00575; EC 2.1.1.80]
* fliG (K1I37_10070): flagellar motor switch protein FliG [K02410]
* fliM (K1I37_10125): flagellar motor switch protein FliM [K02416]
* fliY (K1I37_10130): flagellar motor switch phosphatase FliY [K02417]
* K1I37_04460: flagellar motor protein [K02556]
* K1I37_04465: OmpA family protein [K02557]

Name of this pathway: Bacterial chemotaxis - Alicyclobacillus acidoterrestris
KEGG pathway aaco02030
Class: Cellular Processes > Cell motility

Chemotaxis is the process by which cells sense chemical gradients in their environment and then move towards more favorable conditions. In chemotaxis, events at the receptors control autophosphorylation of the CheA histidine kinase, and the phosphohistidine is the substrate for the response regulator CheY, which catalyzes the transfer of the phosphoryl group to a conserved aspartate. The resulting CheY-P can interact with the switch mechanism in the motor. This interaction causes a change in behavior, such as in direction or speed of rotation of flagella.
